EMBL GEMs Novosphingobium capsulatum NBRC 12533: Glyoxylate Metabolism
Organism: Novosphingobium capsulatum NBRC 12533
4 reactions and 2 genes.
The model file names no subsystems; reactions are grouped by the subsystem or pathway that their identifiers have in BiGG, VMH, KEGG or MetaCyc, so a group may be only a fragment of its pathway.

1. Glyoxalate carboligase (GLXCL), EC 4.1.1.47
   2 Glyoxylate + H+ => 2-Hydroxy-3-oxopropanoate + CO2  (cytosol)
   Genes: WP_022676228.1

2. Glycolate dehydrogenase (NAD) (GLYCLTDx), EC 1.1.1.79
   Glyoxylate + H+ + NADH => Glycolate + NAD+  (cytosol)
   Genes: WP_062783664.1

3. Glycolate dehydrogenase (NADP) (GLYCLTDy), EC 1.1.1.79
   Glyoxylate + H+ + NADPH => Glycolate + NADP+  (cytosol)
   Genes: WP_062783664.1

4. OXACOAL, EC 6.2.1.8
   ATP + CoA + Oxalate => AMP + Oxalyl-CoA + Diphosphate  (cytosol)

Genes: WP_022676228.1, WP_062783664.1